One subsystem of AGORA2 Bacteroides cellulosilyticus ERR2221108, a genome-scale metabolic model of Bacteroides cellulosilyticus ERR2221108, version 2.01: 3 reactions.

1. beta-glucuronidase, hyaluronan degradation, periplasmatic
   H2O + hyaluronan → D-glucuronate + hyaluronan degradation product 1  (periplasm)

2. beta-N-acetylhexosaminidase, hyaluronan degradation, periplasmatic
   H2O + hyaluronan degradation product 1 → N-acetyl-D-glucosamine + hyaluronan biosynthesis, precursor 1  (periplasm)

3. beta-glucuronidase, hyaluronan degradation, periplasmatic
   2 H2O + hyaluronan biosynthesis, precursor 1 → N-acetyl-D-glucosamine + D-glucuronate  (periplasm)

Subsystem: Hyaluronan metabolism